DTTP biosynthesis in Halorubrum aidingense JCM 13560

Class: Pyrimidine metabolism. Proteins placed by automatic annotation (unreviewed entries).

Member: thymidylate synthase (EC 2.1.1.45). Genes: thyA (C461_09577, M0PAZ3)
  dUMP + (6R)-5,10-methylene-5,6,7,8-tetrahydrofolate = 7,8-dihydrofolate + dTMP [RHEA:12104]
